One subsystem of Gut microbiome atlas model msp_1662, a genome-scale metabolic model of unclassified Lachnospiraceae (metagenomic species pangenome msp_1662): 3 reactions.
The model file names no subsystems; reactions are grouped by the subsystem or pathway that their identifiers have in BiGG, VMH, KEGG or MetaCyc, so a group may be only a fragment of its pathway.

reaction | equation | compartment | EC | gene rule | PMID
rxn07372 | gamma-Carotene => 4 H+ + Chlorobactene | cytosol | - | - | -
rxn07647 | beta-Carotene => 4 H+ + beta-Isorenieratene | cytosol | - | - | -
rxn07648 | beta-Isorenieratene => 4 H+ + Isorenieratene | cytosol | - | - | -

Subsystem: Carotenoid biosynthesis